UDP-N-acetyl-alpha-D-glucosamine biosynthesis in Aspergillus nomiae NRRL 13137

Class: Nucleotide-sugar biosynthesis. Proteins placed by automatic annotation (unreviewed entries).

Sub-pathway: N-acetyl-alpha-D-glucosamine 1-phosphate from alpha-D-glucosamine 6-phosphate (route I)
Step 1 of 2: glucosamine-phosphate N-acetyltransferase (EC 2.3.1.4). Genes: ANOM_010899 (A0A0L1IMI2)
  D-glucosamine 6-phosphate + acetyl-CoA = N-acetyl-D-glucosamine 6-phosphate + CoA + H(+) [RHEA:10292]
Step 2 of 2: phosphoacetylglucosamine mutase (EC 5.4.2.3). Genes: ANOM_006119 (A0A0L1IYL7)
  N-acetyl-alpha-D-glucosamine 1-phosphate = N-acetyl-D-glucosamine 6-phosphate [RHEA:23804]

Sub-pathway: alpha-D-glucosamine 6-phosphate from D-fructose 6-phosphate
Step 1 of 1: glutamine--fructose-6-phosphate transaminase (isomerizing) (EC 2.6.1.16). Genes: ANOM_005806 (A0A0L1J3P8)
  D-fructose 6-phosphate + L-glutamine = D-glucosamine 6-phosphate + L-glutamate [RHEA:13237]

Not placed at a step:
Other members. Genes: ANOM_000601 (A0A0L1JIH0)
